Pathway: Dorso-ventral axis formation - Anoplopoma fimbria (sablefish)
KEGG pathway afb04320
Organism: Anoplopoma fimbria (sablefish) (Eukaryotes > Animals > Fishes > other Teleostei)
Genes are placed on KEGG's reference pathway by orthology. The organism may not use every step.
Class: Organismal Systems > Development and regeneration

Interactions and regulation (reference wiring, genes placed by orthology)
Key: -> activation, -| inhibition, => induced expression, =| repressed expression, --- binding, -+- dissociation, ..> indirect effect, -/- lost interaction, ... state change.
egfra/129110777 [EGFR] -> grb2b
sos2/129095261 [SOS] --- grb2b
kras/zgc:55558 --- grb2b
kras/zgc:55558 -> braf
braf phosphorylates map2k1
map2k1 phosphorylates mapk3/mapk1
mapk3/mapk1 phosphorylates ets1
mapk3/mapk1 -| etv7/etv6

Genes
spire1a (129097452): spire [K02098]
spire2 (129108432): spire [K02098]
spire1b (129109337): spire [K02098]
piwil1 (129100798): aubergine [K02156]
piwil2 (129100801): aubergine [K02156]
fmn2a (129092247): formin 2 [K02184]
fmn2b (129093734): formin 2 [K02184]
129100772: Notch 1 [K02599]
notch1a (129102133): Notch 1 [K02599]
129090099: cytoplasmic polyadenylation element-binding protein 4-like isoform X1 [K02602]
cpeb3 (129092062): LOW QUALITY PROTEIN: cytoplasmic polyadenylation element-binding protein 3 [K02602]
cpeb1b (129101501): cytoplasmic polyadenylation element-binding protein 1 isoform X1 [K02602]
129113340: cytoplasmic polyadenylation element-binding protein 4-like [K02602]
ets1 (129091662): protein C-ets-1 isoform X1 [K02678]
129095261: son of sevenless homolog 1-like [K03099]
sos2 (129103159): son of sevenless homolog 2 isoform X1 [K03099]
etv7 (129099302): transcription factor ETV7 isoform X1 [K03211]
etv6 (129112287): LOW QUALITY PROTEIN: transcription factor ETV6 [K03211]
129110777: LOW QUALITY PROTEIN: melanoma receptor tyrosine-protein kinase-like [K04361; EC 2.7.10.1]
egfra (129111957): epidermal growth factor receptor [K04361; EC 2.7.10.1]
grb2b (129098114): growth factor receptor-bound protein 2b [K04364]
braf (129112235): serine/threonine-protein kinase B-raf isoform X1 [K04365; EC 2.7.11.1]
map2k1 (129108367): dual specificity mitogen-activated protein kinase kinase 1 [K04368; EC 2.7.12.2]
mapk3 (129097938): mitogen-activated protein kinase 3 [K04371; EC 2.7.11.24]
mapk1 (129100791): mitogen-activated protein kinase 1 [K04371; EC 2.7.11.24]
zgc:55558 (129097851): GTPase KRas [K07827]
kras (129107733): GTPase KRas isoform X1 [K07827]
notch2 (129094105): Notch 2 [K20994]
notch3 (129098850): Notch 3 [K20995]
